Phenylalanine metabolism - Neisseria zoodegmatis
KEGG pathway nzo00360
Organism: Neisseria zoodegmatis (Prokaryotes > Bacteria > Betaproteobacteria > Neisseria)
Derived from the reference map by orthology, which does not show that the pathway is active here.
Class: Metabolism > Amino acid metabolism

[Reactions]
* Phenylpyruvate <=> L-Phenylalanine. L-Phenylalanine + 2-Oxoglutarate <=> Phenylpyruvate + L-Glutamate (R00694, EC 2.6.1.1, 2.6.1.57, 2.6.1.9). Catalysed by aspartate aminotransferase: aspC (SAMEA4504057_1471); histidinol-phosphate aminotransferase: hisC (SAMEA4504057_1352); aromatic-amino-acid transaminase: tyrB (SAMEA4504057_1646).
* D-Phenylalanine => Phenylpyruvate. D-Phenylalanine + H2O + Quinone <=> Phenylpyruvate + Ammonia + Hydroquinone (R01374, EC 1.4.5.1). Catalysed by D-amino-acid dehydrogenase: thiO_3 (SAMEA4504057_1931).
